Phosphatidylglycerol biosynthesis in Streptococcus pasteurianus ATCC 43144

Class: Phospholipid metabolism. Proteins placed by automatic annotation (unreviewed entries).

Sub-pathway: phosphatidylglycerol from CDP-diacylglycerol
Step 1 of 2: CDP-diacylglycerol--glycerol-3-phosphate 1-phosphatidyltransferase (EC 2.7.8.5). Genes: pgsA (SGPB_2007, F5X3Y6)
  a CDP-1,2-diacyl-sn-glycerol + sn-glycerol 3-phosphate = a 1,2-diacyl-sn-glycero-3-phospho-(1'-sn-glycero-3'-phosphate) + CMP + H(+) [RHEA:12593]
